Organism: Hordeum vulgare
Source: MapMan bin assignment (PLAZA 5.0)

Exon Junction complex (15):
Horvu_MOREX_3H01G405700, Horvu_MOREX_2H01G750400, Horvu_MOREX_2H01G195400, Horvu_MOREX_4H01G224000, Horvu_MOREX_4H01G340800, Horvu_MOREX_1H01G522700, Horvu_MOREX_6H01G605700, Horvu_MOREX_1H01G118200, Horvu_MOREX_3H01G675600, Horvu_MOREX_4H01G331600, Horvu_MOREX_1H01G018800, Horvu_MOREX_5H01G650400, Horvu_MOREX_3H01G308600, Horvu_MOREX_4H01G038600, Horvu_MOREX_7H01G443100

NMD Nonsense-Mediated Decay (14):
Horvu_MOREX_1H01G365600, Horvu_MOREX_2H01G080200, Horvu_MOREX_2H01G238400, Horvu_MOREX_2H01G344400, Horvu_MOREX_2H01G460000, Horvu_MOREX_2H01G546400, Horvu_MOREX_3H01G636300, Horvu_MOREX_3H01G636700, Horvu_MOREX_4H01G039200, Horvu_MOREX_4H01G072400, Horvu_MOREX_5H01G279100, Horvu_MOREX_6H01G349800, Horvu_MOREX_6H01G597800, Horvu_MOREX_7H01G038600

NGD No-Go Decay (7):
Horvu_MOREX_2H01G689100, Horvu_MOREX_2H01G631400, Horvu_MOREX_2H01G742900, Horvu_MOREX_6H01G530400, Horvu_MOREX_5H01G461000, Horvu_MOREX_5H01G741000, Horvu_MOREX_2H01G576500

MapMan bin: Protein biosynthesis > mRNA quality control
Identifier: 17.3
Parent bin: Protein biosynthesis
Child terms with annotated genes: Protein biosynthesis > mRNA quality control > Exon Junction complex (EJC) (15); Protein biosynthesis > mRNA quality control > NMD Nonsense-Mediated Decay (14); Protein biosynthesis > mRNA quality control > NGD No-Go Decay (7)
